Organism: Marinobacter pelagius. Proteins placed by automatic annotation (unreviewed entries).

Sub-pathway: adenosylcobalamin from cob(II)yrinate a,c-diamide
Step 2 of 7: corrinoid adenosyltransferase (EC 2.5.1.17). Genes: SAMN04487961_2154 (A0A1I4W9J9)
  2 cob(II)yrinate a,c diamide + reduced [electron-transfer flavoprotein] + 2 ATP = 2 adenosylcob(III)yrinate a,c-diamide + 2 triphosphate + oxidized [electron-transfer flavoprotein] + 3 H(+) [RHEA:11528]
  2 cob(II)alamin + reduced [electron-transfer flavoprotein] + 2 ATP = 2 adenosylcob(III)alamin + 2 triphosphate + oxidized [electron-transfer flavoprotein] + 3 H(+) [RHEA:28671]

Pathway: adenosylcobalamin biosynthesis (cofactor biosynthesis) in Marinobacter pelagius.
